Pentose phosphate pathway in Halobaculum gomorrense

Class: Carbohydrate degradation. Proteins placed by automatic annotation (unreviewed entries).

Sub-pathway: D-ribose 5-phosphate from D-ribulose 5-phosphate (non-oxidative stage)
Step 1 of 1: ribose-5-phosphate isomerase (EC 5.3.1.6). Genes: rpiA (SAMN05443636_1885, A0A1M5QGE3)
  aldehydo-D-ribose 5-phosphate = D-ribulose 5-phosphate [RHEA:14657]

Sub-pathway: D-ribulose 5-phosphate from D-glucose 6-phosphate (oxidative stage)
Step 1 of 3: glucose-6-phosphate dehydrogenase [NAD(P)(+)] (EC 1.1.1.363). Genes: SAMN05443636_0436 (A0A1M5KAB3)
  D-glucose 6-phosphate + NAD(+) = 6-phospho-D-glucono-1,5-lactone + NADH + H(+) [RHEA:38215]

Not placed at a step:
Member: phosphogluconate dehydrogenase (NAD(+)-dependent, decarboxylating) (EC 1.1.1.343). Genes: SAMN05443636_2583 (A0A1M5SZ82)
  6-phospho-D-gluconate + NAD(+) = D-ribulose 5-phosphate + CO2 + NADH [RHEA:33023]
